Organism: Rhizopogon vesiculosus. Proteins placed by automatic annotation (unreviewed entries).

Other members. Genes: AZE42_02861 (A0A1J8Q9T0)

Pathway: UMP biosynthesis via salvage pathway (pyrimidine metabolism) in Rhizopogon vesiculosus.
